A KEGG organism pathway
Organism: Methylosinus sp. C49 (Prokaryotes > Bacteria > Alphaproteobacteria > Methylosinus)
Genes are placed on KEGG's reference pathway by orthology. The organism may not use every step.

[Reaction sequence 1 (genes listed for only part of it)]
(1) UDP-N-acetyl-alpha-D-glucosamine => UDP-3-O-(3-hydroxytetradecanoyl)-N-acetylglucosamine. (3R)-3-Hydroxytetradecanoyl-[acyl-carrier protein] + UDP-N-acetyl-alpha-D-glucosamine <=> Acyl-carrier protein + UDP-3-O-(3-hydroxytetradecanoyl)-N-acetylglucosamine (R04567, EC 2.3.1.129). Catalysed by UDP-N-acetylglucosamine acyltransferase: lpxA (MSC49_25720).
(2) UDP-3-O-(3-hydroxytetradecanoyl)-N-acetylglucosamine => UDP-3-O-(3-hydroxytetradecanoyl)-D-glucosamine. UDP-3-O-(3-hydroxytetradecanoyl)-N-acetylglucosamine + H2O <=> UDP-3-O-(3-hydroxytetradecanoyl)-D-glucosamine + Acetate (R04587, EC 3.5.1.108). Catalysed by UDP-3-O-[3-hydroxymyristoyl] N-acetylglucosamine deacetylase: lpxC (MSC49_20090).
(3) UDP-3-O-(3-hydroxytetradecanoyl)-D-glucosamine => UDP-2,3-bis(3-hydroxytetradecanoyl)glucosamine. UDP-3-O-(3-hydroxytetradecanoyl)-D-glucosamine + (3R)-3-Hydroxytetradecanoyl-[acyl-carrier protein] <=> UDP-2,3-bis(3-hydroxytetradecanoyl)glucosamine + Acyl-carrier protein (R04550, EC 2.3.1.191). Catalysed by UDP-3-O-[3-hydroxymyristoyl] glucosamine N-acyltransferase: lpxD (MSC49_25740).
(4) UDP-2,3-bis(3-hydroxytetradecanoyl)glucosamine => Lipid X. Reaction R04549. No gene is listed for this step.
(5) UDP-2,3-bis(3-hydroxytetradecanoyl)glucosamine + Lipid X => Lipid A disaccharide. UDP-2,3-bis(3-hydroxytetradecanoyl)glucosamine + Lipid X <=> UDP + Lipid A disaccharide (R04606, EC 2.4.1.182). Catalysed by lipid-A-disaccharide synthase: lpxB (MSC49_25710).
(6) Lipid A disaccharide => 2,3,2'3'-Tetrakis(3-hydroxytetradecanoyl)-D-glucosaminyl-1,6-beta-D-glucosamine 1,4'-bisphosphate. ATP + Lipid A disaccharide <=> ADP + 2,3,2'3'-Tetrakis(3-hydroxytetradecanoyl)-D-glucosaminyl-1,6-beta-D-glucosamine 1,4'-bisphosphate (R04657, EC 2.7.1.130). Catalysed by tetraacyldisaccharide 4'-kinase: lpxK (MSC49_36030).
(7) 2,3,2'3'-Tetrakis(3-hydroxytetradecanoyl)-D-glucosaminyl-1,6-beta-D-glucosamine 1,4'-bisphosphate => 3-Deoxy-D-manno-octulosonyl-lipid IV(A). 2,3,2'3'-Tetrakis(3-hydroxytetradecanoyl)-D-glucosaminyl-1,6-beta-D-glucosamine 1,4'-bisphosphate + CMP-3-deoxy-D-manno-octulosonate <=> 3-Deoxy-D-manno-octulosonyl-lipid IV(A) + CMP (R04658, EC 2.4.99.12). Catalysed by 3-deoxy-D-manno-octulosonic-acid transferase: kdtA (MSC49_36020).
(8) 3-Deoxy-D-manno-octulosonyl-lipid IV(A) => KDO2-lipid IVA. 3-Deoxy-D-manno-octulosonyl-lipid IV(A) + CMP-3-deoxy-D-manno-octulosonate <=> KDO2-lipid IVA + CMP (R05074, EC 2.4.99.13). Catalysed by 3-deoxy-D-manno-octulosonic-acid transferase: kdtA.
(9) KDO2-lipid IVA => Lauroyl-KDO2-lipid IV(A). Reaction R05146. No gene is listed for this step.
(10) Lauroyl-KDO2-lipid IV(A) => KDO2-lipid A. Reaction R05075. No gene is listed for this step.

[Further reactions]
* 3-Deoxy-D-manno-octulosonyl-lipid IV(A) + CMP-3-deoxy-D-manno-octulosonate <=> Di[3-deoxy-D-manno-octulosonyl]-lipid IV(A) + CMP (R06285, EC 2.4.99.13). Catalysed by 3-deoxy-D-manno-octulosonic-acid transferase: kdtA.

This pathway is Lipopolysaccharide biosynthesis - Methylosinus sp. C49.
KEGG pathway mecq00540
Class: Metabolism > Glycan biosynthesis and metabolism
